4-amino-2-methyl-5-diphosphomethylpyrimidine biosynthesis

Organism: Linum usitatissimum
Source: FlaxCyc enzyme list, placed on PMN pathways by enzyme name (computationally predicted pathway/genome database)

Identifier: PWY-6890
Synonyms: HMP-PP biosynthesis
Pathway class: 4-amino-2-methyl-5-diphosphomethylpyrimidine biosynthesis
Part of: superpathway of thiamine diphosphate biosynthesis III (eukaryotes)
Linked pathways: 5-amino-1-(5-phospho-β-D-ribosyl)imidazole -> 5-Aminoimidazole Ribonucleotide Biosynthesis; 4-amino-2-methyl-5-(diphosphooxymethyl)pyrimidine -> thiamine diphosphate biosynthesis I (E. coli); 5-amino-1-(5-phospho-β-D-ribosyl)imidazole -> 5-aminoimidazole ribonucleotide biosynthesis I -> 5-aminoimidazole ribonucleotide biosynthesis II; 4-amino-2-methyl-5-(diphosphooxymethyl)pyrimidine -> thiamine diphosphate biosynthesis I (E. coli)
Evidence in the reference record: experimental

Summary (from the reference record of this pathway):
General Background Thiamin diphosphate, also known as vitamin B1, is known to play a fundamental role in energy metabolism. It is an essential cofactor for a variety of enzymes such as transketolase, pyruvate dehydrogenase, pyruvate decarboxylase, and α-ketoglutarate dehydrogenase [PMID 15326535]. Its discovery followed from the original early research on the anti-beriberi factor found in rice bran. Beriberi, a neurological disease, was particularly prevalent in Asia, where the refining of rice resulted in the removal of the thiamin-containing husk. Thiamin is synthesized de novo by microorganisms, plants and some lower eukaryotes (e.g. Plasmodium), but not by higher eukaryotes, which must obtain it through their diet. Thiamin biosynthesis is composed of the separate formation of the pyrimidine and thiazole moieties, which are subsequently coupled to form thiamine phosphate (see for example thiamine diphosphate biosynthesis II (Bacillus)). About This Pathway This pathway describes the synthesis of the pyrimidine moiety of thiamin. Starting with 5-amino-1-(5-phospho-β-D-ribosyl)imidazole, an intermdiate in purine biosynthesis, two enzymatic steps, catalyzed by ThiC and ThiD, produce 4-amino-2-methyl-5-(diphosphomethyl)pyrimidine. The first reaction is one of the most complicated rearrangement reactions known. The ThiC enzyme belongs to the radical SAM family, all members of which utilize S-adenosyl-L-methionine (SAM) to generate an 5'-deoxyadenosyl radical that in turn serves as an oxidant for a wide variety of enzymatic reactions [PMID 18953358]. The first stage of catalysis is the reduction of SAM to produce L-methionine and a 5-deoxyadenosyl radical, which is generated at the active site. The radical reacts directly with the substrate to catalyze a complex rearrangement reaction that includes two iterative hydrogen atom abstractions (which necessitates the regeneration of the radical following the first abstraction). C1' and C3' of the substrate, which are not inorporated into the product, are converted to formate and carbon monoxide, respectively [PMID 20886485]. The second enzyme, ThiD, is a simple kinase. It is a bifunctional enzyme, and can also phosphorylate 4-amino-2-methyl-5-pyrimidinemethanol, as a part of a thiamin salvage pathway (see thiamine salvage II) [PMID 14973012].

Reaction steps:
1. S-adenosyl-L-methionine + 5-amino-1-(5-phospho-β-D-ribosyl)imidazole => 4-amino-2-methyl-5-(phosphooxymethyl)pyrimidine + 5'-deoxyadenosine + L-methionine + formate + carbon monoxide + 3 H+ (EC 4.1.99.17; PYRIMSYN1-RXN)
   enzyme: phosphomethylpyrimidine synthase, encoded by LUS10040694.G, LUS10018211.G
2. 4-amino-2-methyl-5-(phosphooxymethyl)pyrimidine + ATP => 4-amino-2-methyl-5-(diphosphooxymethyl)pyrimidine + ADP (EC 2.7.4.7; PYRIMSYN3-RXN)
   enzyme: phosphomethylpyrimidine kinase, encoded by LUS10001365.G, LUS10015466.G

Genes (4): LUS10040694.G, LUS10018211.G, LUS10001365.G, LUS10015466.G
